Ribosome biogenesis in eukaryotes - Nocardioides okcheonensis
KEGG pathway noq03008
Organism: Nocardioides okcheonensis (Prokaryotes > Bacteria > Actinomycetota > Nocardioides)
The steps and any description are KEGG's general ones. This genome's genes are matched to them by orthology.
Class: Genetic Information Processing > Translation

Genes:
- rnc (LN652_05970): ribonuclease III [K03685; EC 3.1.26.3]
- orn (LN652_07170): oligoribonuclease [K13288; EC 3.1.-.-]
- LN652_05710: serine/threonine protein kinase [K07178; EC 2.7.11.1]
